# Nitrogen metabolism - Kaistia sp. 32K
KEGG pathway kai00910
Organism: Kaistia sp. 32K (Prokaryotes > Bacteria > Alphaproteobacteria > Kaistia)
Derived from the reference map by orthology, which does not show that the pathway is active here.
Class: Metabolism > Energy metabolism

Assimilatory nitrate reduction, nitrate => ammonia (module M00531, complete in this genome):
Step 1: Nitrate <=> Nitrite. Nitrite + Acceptor + H2O <=> Nitrate + Reduced acceptor (R00798, EC 1.7.99.-). Catalysed by assimilatory nitrate reductase catalytic subunit: K32_10060.
Step 2: Nitrite => Ammonia. Ammonia + 3 NAD+ + 2 H2O <=> Nitrite + 3 NADH + 3 H+ (R00787, EC 1.7.1.4). Catalysed by nitrite reductase [NAD(P)H] small subunit: nirD (K32_10050); nitrite reductase [NAD(P)H] large subunit: K32_10040. Alternatively: Ammonia + 3 NADP+ + 2 H2O <=> Nitrite + 3 NADPH + 3 H+ (R00789, EC 1.7.1.4). Catalysed by nitrite reductase [NAD(P)H] small subunit: nirD; nitrite reductase [NAD(P)H] large subunit: K32_10040.

Further reactions:
* Ammonia => L-Glutamine. ATP + L-Glutamate + Ammonia <=> ADP + Orthophosphate + L-Glutamine (R00253, EC 6.3.1.2). Catalysed by glutamine synthetase: K32_04520, K32_06280, glnA (K32_23460), K32_33170.
* L-Glutamate <=> Ammonia. L-Glutamate + NADP+ + H2O <=> 2-Oxoglutarate + Ammonia + NADPH + H+ (R00248, EC 1.4.1.13, 1.4.1.4). Catalysed by glutamate dehydrogenase (NADP+): K32_22540; glutamate synthase (NADPH) large chain: K32_36340; glutamate synthase (NADPH) small chain: K32_36350.
* L-Glutamine => L-Glutamate. 2 L-Glutamate + NADP+ <=> L-Glutamine + 2-Oxoglutarate + NADPH + H+ (R00114, EC 1.4.1.13). Catalysed by glutamate synthase (NADPH) large chain: K32_36340; glutamate synthase (NADPH) small chain: K32_36350.
* CO2 => HCO3-. HCO3- + H+ <=> CO2 + H2O (R10092, EC 4.2.1.1). Catalysed by carbonic anhydrase: cynT (K32_39910); carbonic anhydrase: K32_28180.
* 2-Nitropropane => Nitrite. Ethylnitronate + Oxygen + Reduced FMN <=> Acetaldehyde + Nitrite + FMN + H2O (R00025, EC 1.13.12.16). Catalysed by nitronate monooxygenase: K32_04460.

Other genes on the map:
* K32_10030: MFS transporter [K02575]

Modules complete in this genome:
* Assimilatory nitrate reduction, nitrate => ammonia (M00531)
